Mamestra configurata nucleopolyhedrovirus B
===========================================

Carbohydrate-active enzymes of this genome, by CAZy family (locus or protein name [GenBank protein]).
Taxonomy ID: 204440
Lineage: Viruses; Viruses incertae sedis; Naldaviricetes; Lefavirales; Baculoviridae; Alphabaculovirus; unclassified Alphabaculovirus; Alphabaculovirus sp. 'altermaconfiguratae'
Glycoside Hydrolases (GH) in 1 proteins; GlycosylTransferases (GT) in 2 proteins; Polysaccharide Lyases (PL) in 2 proteins; Auxiliary Activitys (AA) in 1 proteins; Carbohydrate-Binding Modules (CBM) in 3 proteins

GH18 (1): Chit [AAM95006.1]
GT1 (1): Egt [AAM95021.1]
GT8 (1): p13-like protein (P13) [AAM95062.1]
PL23 (2): McnBVgp142 (Odv-e66B) [NP_689317.1]; McnBVgp077 (Odv-e66A) [NP_689252.1]
AA10 (1): Gp37 [AAM95019.1]
CBM14 (3): ORF38 [AAM95025.1]; ORF163 [AAM95149.1]; 91K [AAM95087.1]